Organism: Brachypodium distachyon
Source: MapMan bin assignment (PLAZA 5.0)

Clade A (8):
- Bradi4g28098
- LOC100823766 (probable protein phosphatase 2C 6)
- LOC100830931 (probable protein phosphatase 2C 50)
- LOC100833036 (probable protein phosphatase 2C 37)
- LOC100834162 (probable protein phosphatase 2C 30)
- LOC100846587 (probable protein phosphatase 2C 9)
- LOC100846802 (probable protein phosphatase 2C 53)
- LOC100846902 (probable protein phosphatase 2C 51)

Clade J (1):
LOC100827416

Clade B (4):
LOC100830459, LOC100832067, LOC100832371, LOC100841199

Clade C (5):
LOC100837168, LOC100830354, LOC100822721, LOC100830326, Bradi5g08830

Clade D (9):
- LOC100829147 (probable protein phosphatase 2C 78)
- LOC100827941 (probable protein phosphatase 2C 60)
- LOC100846189 (probable protein phosphatase 2C 60)
- Bradi1g02920
- LOC100824771 (probable protein phosphatase 2C 28)
- LOC100846451 (probable protein phosphatase 2C 29)
- LOC100831153 (probable protein phosphatase 2C 72)
- LOC100842489 (probable protein phosphatase 2C 34)
- LOC100843837 (probable protein phosphatase 2C 43)

Clade E (8):
- LOC100830046 (probable protein phosphatase 2C 75)
- LOC100837804 (probable protein phosphatase 2C 14)
- LOC100835221 (probable protein phosphatase 2C 48)
- LOC100837289 (probable protein phosphatase 2C 66)
- LOC100834384 (probable protein phosphatase 2C 64)
- LOC100835533 (probable protein phosphatase 2C 48)
- LOC100820948 (probable protein phosphatase 2C 73)
- LOC100833402 (probable protein phosphatase 2C 12)

Clade F (12):
Bradi1g26287, Bradi5g11980, LOC100826842, LOC100829318, LOC100829555, LOC100830937, LOC100831218, LOC100831557, LOC100831620, LOC100837967, LOC100839414, LOC100842406

Clade G (6):
LOC100820883 LOC100826754 LOC100826778 LOC100832424 LOC100835228 LOC100844270

Clade H (7):
LOC100822279, LOC100838263, LOC100843535, LOC100844811, LOC100840555, LOC100830132, LOC100832137

Clade I (3):
LOC100840499, LOC100838530, LOC100844680

MapMan bin: Protein modification > phosphorylation > protein serine/threonine phosphatase superfamily > PPM/PP2C Mn/Mg-dependent phosphatase families
Identifier: 18.4.25.2
Parent bin: Protein modification > phosphorylation > protein serine/threonine phosphatase superfamily
Child terms with annotated genes: Protein modification > phosphorylation > protein serine/threonine phosphatase superfamily > PPM/PP2C Mn/Mg-dependent phosphatase families > clade A phosphatase (8); Protein modification > phosphorylation > protein serine/threonine phosphatase superfamily > PPM/PP2C Mn/Mg-dependent phosphatase families > clade J phosphatase (1); Protein modification > phosphorylation > protein serine/threonine phosphatase superfamily > PPM/PP2C Mn/Mg-dependent phosphatase families > clade B phosphatase (4); Protein modification > phosphorylation > protein serine/threonine phosphatase superfamily > PPM/PP2C Mn/Mg-dependent phosphatase families > clade C phosphatase (5); Protein modification > phosphorylation > protein serine/threonine phosphatase superfamily > PPM/PP2C Mn/Mg-dependent phosphatase families > clade D phosphatase (9); Protein modification > phosphorylation > protein serine/threonine phosphatase superfamily > PPM/PP2C Mn/Mg-dependent phosphatase families > clade E phosphatase (8); Protein modification > phosphorylation > protein serine/threonine phosphatase superfamily > PPM/PP2C Mn/Mg-dependent phosphatase families > clade F phosphatase (12); Protein modification > phosphorylation > protein serine/threonine phosphatase superfamily > PPM/PP2C Mn/Mg-dependent phosphatase families > clade G phosphatase (DBP) (6); Protein modification > phosphorylation > protein serine/threonine phosphatase superfamily > PPM/PP2C Mn/Mg-dependent phosphatase families > clade H phosphatase (7); Protein modification > phosphorylation > protein serine/threonine phosphatase superfamily > PPM/PP2C Mn/Mg-dependent phosphatase families > clade I phosphatase (3)
